# Sulfur relay system - Frigidibacter mobilis
KEGG pathway daa04122
Organism: Frigidibacter mobilis (Prokaryotes > Bacteria > Alphaproteobacteria > Frigidibacter)
The steps and any description are KEGG's general ones. This genome's genes are matched to them by orthology.
Class: Genetic Information Processing > Folding, sorting and degradation

[Interactions and regulation (reference wiring, genes placed by orthology)]
- AKL17_1561 [iscS]/AKL17_1410 [iscS] activates AKL17_2912 [TST]/AKL17_0339 [TST].
- AKL17_1561 [iscS]/AKL17_1410 [iscS] activates AKL17_1852 [tusA].
- AKL17_0816 [moaD] binds AKL17_2343 [moeZR].
- AKL17_0816 [moaD] activates AKL17_0815 [MOCS2B].
- AKL17_1561 [iscS]/AKL17_1410 [iscS] activates AKL17_2343 [moeZR].

[Genes]
- AKL17_1561: cysteine desulfurase [K04487; EC 2.8.1.7]
- AKL17_1410: cysteine desulfurase [K04487; EC 2.8.1.7]
- AKL17_2912: rhodanese domain-containing protein [K01011; EC 2.8.1.1, 2.8.1.2]
- AKL17_0339: thiosulfate sulfurtransferase, rhodanese-like [K01011; EC 2.8.1.1, 2.8.1.2]
- AKL17_1852: SirA family protein [K04085; EC 2.8.1.-]
- AKL17_1963: tRNA-specific 2-thiouridylase MnmA [K00566; EC 2.8.1.13]
- AKL17_0815: molybdopterin converting factor subunit 2 [K03635; EC 2.8.1.12]
- AKL17_2364: molybdenum cofactor biosynthesis protein A [K03639; EC 4.1.99.22]
- AKL17_0816: molybdenum cofactor biosynthesis protein D [K03636]
- AKL17_2343: UBA/ThiF-type NAD/FAD-binding protein [K21147; EC 2.7.7.80, 2.7.7.-, 2.8.1.11, 2.8.1.-]
- AKL17_1426: molybdenum cofactor biosynthesis protein C [K03637; EC 4.6.1.17]
- AKL17_4214: molybdenum cofactor biosynthesis protein B [K03638; EC 2.7.7.75]
- AKL17_2346: thiamine biosynthesis protein ThiS [K03154]
